MapMan bin: Amino acid metabolism > biosynthesis > glutamate family > glutamate-derived amino acids > proline > alternative pathway > ornithine aminotransferase
Species: Galdieria sulphuraria
Database: MapMan bin assignment (Mercator4 X4, Ensembl Plants 39)
Identifier: 4.1.1.1.4.2.2
Parent bin: Amino acid metabolism > biosynthesis > glutamate family > glutamate-derived amino acids > proline > alternative pathway

Genes assigned to this bin (1):
- Gasu_27980 (ornithine aminotransferase)
